One subsystem of EMBL GEMs Pedobacter suwonensis DSM 18130, a genome-scale metabolic model of Pedobacter suwonensis DSM 18130: 7 reactions and 6 genes.
The model file names no subsystems; reactions are grouped by the subsystem or pathway that their identifiers have in BiGG, VMH, KEGG or MetaCyc, so a group may be only a fragment of its pathway.

reaction | equation | compartment | EC | gene rule | PMID
Acetyl CoA C acyltransferase  decanoyl CoA | Acetyl-CoA + Decanoyl CoA <-> 3-Oxododecanoyl-CoA + Coenzyme A | cytosol | 2.3.1.16 | WP_090986680.1 | -
Acetyl CoA C acyltransferase  dodecanoyl CoA | Acetyl-CoA + Dodecanoyl CoA n C120CoA <-> 3-Oxotetradecanoyl-CoA + Coenzyme A | cytosol | - | WP_090986680.1 | -
Acyl CoA dehydrogenase  2 methylbutnoyl CoA | O2 + 2 2-Methylbutanoyl-CoA -> 2 H2O + 2 Trans-2-Methylbut-2-enoyl-CoA | cytosol | 1.3.99.2 | WP_090982773.1 or WP_090986678.1 | -
Acyl CoA dehydrogenase  decanoyl CoA | Nicotinamide adenine dinucleotide + Decanoyl CoA <-> Trans-Dec-2-enoyl-CoA + H+ + Nicotinamide adenine dinucleotide - reduced | cytosol | 1.1.1, 1.3.99.3 | WP_090982773.1 | -
Acyl CoA dehydrogenase  dodecanoyl CoA | Nicotinamide adenine dinucleotide + Dodecanoyl CoA n C120CoA <-> H+ + Nicotinamide adenine dinucleotide - reduced + Trans Dodec 2 enoyl CoA | cytosol | - | WP_090982773.1 | -
3 hydroxyacyl CoA dehydrogenase | Nicotinamide adenine dinucleotide + 3-Hydroxy-2-methylpropanoate -> H+ + Nicotinamide adenine dinucleotide - reduced + S Methylmalonate semialdehyde | cytosol | - | WP_090986684.1 | -
B-ketoacyl synthetase (n-C14:0) | Acetyl-CoA + 17 H+ + 6 Malonyl-CoA + 12 Nicotinamide adenine dinucleotide phosphate - reduced -> 6 CO2 + 7 Coenzyme A + 5 H2O + 12 Nicotinamide adenine dinucleotide phosphate + Tetradecanoate (n-C14:0) | cytosol | 2.3.1.41 | WP_090981347.1 and WP_090984246.1 | -

Subsystem: Lipids